A KEGG organism pathway
Organism: Pseudomonas rhodesiae (Prokaryotes > Bacteria > other Gammaproteobacteria > Pseudomonas)
Derived from the reference map by orthology, which does not show that the pathway is active here.

## Reactions
* alpha-Aminopropiononitrile => Alanine. alpha-Aminopropiononitrile + 2 H2O <=> Alanine + Ammonia (R03542, EC 3.5.5.1). Catalysed by nitrilase: HRH33_12370.
* gamma-Amino-gamma-cyanobutanoate => Glutamate. gamma-Amino-gamma-cyanobutanoate + 2 H2O <=> Glutamate + Ammonia (R01887, EC 3.5.5.1). Catalysed by nitrilase: HRH33_12370.
* L-Asparagine => L-Aspartate. L-Asparagine + H2O <=> L-Aspartate + Ammonia (R00485, EC 3.5.1.1). Catalysed by L-asparaginase: HRH33_00505.
* 3-Cyano-L-alanine => gamma-Glutamyl-beta-cyanoalanine. 3-Cyano-L-alanine + L-Glutamate <=> gamma-Glutamyl-beta-cyanoalanine + H2O (R03970, EC 2.3.2.2). Catalysed by gamma-glutamyltranspeptidase / glutathione hydrolase: ggt (HRH33_04365), ggt (HRH33_12780), HRH33_17770.
* 3-Aminopropiononitrile => gamma-Glutamyl-beta-aminopropiononitrile. 3-Aminopropiononitrile + L-Glutamate <=> gamma-Glutamyl-beta-aminopropiononitrile + H2O (R03971, EC 2.3.2.2). Catalysed by gamma-glutamyltranspeptidase / glutathione hydrolase: ggt, HRH33_17770.
* Dhurrin => (S)-4-Hydroxymandelonitrile. Dhurrin + H2O <=> (S)-4-Hydroxymandelonitrile + beta-D-Glucose (R10035, EC 3.2.1.21). Catalysed by beta-glucosidase: bglX (HRH33_07755), HRH33_17760.
* Glycine <=> L-Serine. 5,10-Methylenetetrahydrofolate + Glycine + H2O <=> Tetrahydrofolate + L-Serine (R00945, EC 2.1.2.1). Catalysed by glycine hydroxymethyltransferase: HRH33_23225, HRH33_24805.
* Prunasin => Mandelonitrile. Prunasin + H2O <=> Mandelonitrile + D-Glucose (R02558, EC 3.2.1.21). Catalysed by beta-glucosidase: bglX, HRH33_17760.
* Amygdalin => Prunasin. Prunasin + D-Glucose <=> Amygdalin + H2O (R02985, EC 3.2.1.21). Catalysed by beta-glucosidase: bglX, HRH33_17760.
* Lotaustralin => (2R)-2-Hydroxy-2-methylbutanenitrile. Lotaustralin + H2O <=> (2R)-2-Hydroxy-2-methylbutanenitrile + beta-D-Glucose (R10039, EC 3.2.1.21). Catalysed by beta-glucosidase: bglX, HRH33_17760.
* Linamarin => Acetone cyanohydrin. Linamarin + H2O <=> Acetone cyanohydrin + beta-D-Glucose (R10040, EC 3.2.1.21). Catalysed by beta-glucosidase: bglX, HRH33_17760.

Name of this pathway: Cyanoamino acid metabolism - Pseudomonas rhodesiae
KEGG pathway prx00460
Class: Metabolism > Metabolism of other amino acids
